Organism: Jannaschia seohaensis. Proteins placed by automatic annotation (unreviewed entries).

Other members. Genes: efp (BCF38_103258, A0A2Y9AQ00)

Pathway: polypeptide chain elongation (protein biosynthesis) in Jannaschia seohaensis.
